Rhizobium sp. CC1099

Carbohydrate-active enzymes of this genome, by CAZy family (locus or protein name [GenBank protein]).
Taxonomy ID: 3039160
Lineage: cellular organisms; Bacteria; Pseudomonadati; Pseudomonadota; Alphaproteobacteria; Hyphomicrobiales; Rhizobiaceae; Rhizobium/Agrobacterium group; Rhizobium; unclassified Rhizobium
Glycoside Hydrolases (GH) in 70 proteins; GlycosylTransferases (GT) in 70 proteins; Polysaccharide Lyases (PL) in 4 proteins; Carbohydrate Esterases (CE) in 4 proteins; Carbohydrate-Binding Modules (CBM) in 9 proteins

GH1 (1): QA644_16650 [WFU86716.1]
GH2 (4): QA644_18485 [WFU87047.1]; QA644_10225 [WFU89377.1]; QA644_00610 [WFU87645.1]; QA644_16945 [WFU86772.1]
GH3 (2): QA644_22320 [WFU90975.1]; QA644_07005 (NagZ) [WFU88797.1]
GH4 (2): QA644_23995 [WFU91262.1]; QA644_23970 [WFU91257.1]
GH5 (1): QA644_20535 [WFU87413.1]
GH8 (1): QA644_26615 [WFU91705.1]
GH13 (4): QA644_23915 (TreS) [WFU91250.1]; QA644_01970 [WFU87893.1]; QA644_12550 [WFU85990.1]; QA644_26960 (TreY) [WFU91766.1]
GH16 (4): QA644_13980 [WFU86248.1]; QA644_27610 [WFU89819.1]; QA644_26800 [WFU91736.1]; QA644_13295 [WFU86121.1]
GH18 (1): QA644_32800 [WFU90710.1]
GH19 (1): QA644_04190 [WFU88294.1]
GH20 (1): QA644_29690 [WFU90171.1]
GH23 (4): QA644_11465 [WFU85799.1]; QA644_24070 [WFU91855.1]; QA644_04575 [WFU88365.1]; QA644_11440 [WFU85794.1]
GH25 (4): QA644_26795 [WFU91735.1]; QA644_04815 [WFU88408.1]; QA644_29915 [WFU90213.1]; QA644_11485 [WFU85803.1]
GH26 (1): QA644_07150 [WFU88825.1]
GH28 (1): QA644_31250 [WFU90454.1]
GH32 (1): QA644_21980 [WFU91827.1]
GH33 (1): QA644_28330 [WFU89947.1]
GH38 (1): QA644_23945 [WFU91253.1]
GH42 (1): QA644_25350 (fragment) [WFU91870.1]
GH43+CBM91 (1): QA644_10205 [WFU89373.1]
GH51 (1): QA644_32375 [WFU90649.1]
GH63 (1): QA644_29705 [WFU90174.1]
GH78 (1): QA644_28415 [WFU89963.1]
GH91 (1): QA644_21985 [WFU91828.1]
GH102 (1): QA644_19230 [WFU87182.1]
GH103 (4): QA644_16180 [WFU86629.1]; QA644_19060 [WFU87149.1]; QA644_19985 [WFU87311.1]; QA644_11490 [WFU85804.1]
GH105 (2): QA644_31245 [WFU90453.1]; QA644_15310 [WFU86476.1]
GH106 (1): QA644_22280 [WFU90967.1]
GH127 (1): QA644_27800 [WFU89855.1]
GH144 (3): QA644_18420 [WFU87034.1]; QA644_15135 [WFU86444.1]; QA644_01025 [WFU87718.1]
GH154 (1): QA644_19725 [WFU87263.1]
GHnc (6): QA644_07325 [WFU88857.1]; QA644_14680 [WFU86369.1]; QA644_33645 [WFU92143.1]; QA644_07320 [WFU88856.1]; QA644_01110 [WFU87733.1]; QA644_01845 [WFU89689.1]
GHnc+GH13 (1): QA644_23910 [WFU91249.1]
GT1 (2): QA644_25120 [WFU91439.1]; QA644_25110 [WFU91437.1]
GT2 (20): QA644_31790 [WFU90553.1]; QA644_26340 [WFU91662.1]; QA644_34990 (NodC) [WFU92092.1]; QA644_13985 [WFU89602.1]; QA644_13990 [WFU86249.1]; QA644_28860 [WFU90041.1]; QA644_27620 [WFU89821.1]; QA644_25665 [WFU91535.1]; QA644_11715 [WFU85844.1]; QA644_07340 [WFU88860.1]; QA644_13970 [WFU86246.1]; QA644_18470 [WFU87044.1]; QA644_13965 [WFU89601.1]; QA644_07140 [WFU88823.1]; QA644_01570 [WFU87816.1]; QA644_19545 [WFU87235.1]; QA644_13995 [WFU86250.1]; QA644_27655 [WFU89828.1]; QA644_04410 [WFU88334.1]; QA644_26605 (BcsA) [WFU91703.1]
GT2+GT4 (1): QA644_19580 [WFU87240.1]
GT4 (19): QA644_19535 [WFU87233.1]; QA644_13100 (GlF) (fragment) [WFU89590.1]; QA644_12590 [WFU85997.1]; QA644_05315 [WFU88500.1]; QA644_32780 [WFU90706.1]; QA644_26295 [WFU91653.1]; QA644_12005 [WFU89580.1]; QA644_25115 [WFU91438.1]; QA644_30905 [WFU90393.1]; QA644_26305 (fragment) [WFU91655.1]; QA644_13350 [WFU86132.1]; QA644_13095 [WFU86091.1]; QA644_18465 [WFU87043.1]; QA644_19520 [WFU87231.1]; QA644_32730 [WFU90696.1]; QA644_19570 [WFU87238.1]; QA644_13335 [WFU86129.1]; QA644_25185 [WFU91451.1]; QA644_26270 [WFU91648.1]
GT4+GH1 (1): QA644_13090 [WFU86090.1]
GT5 (1): QA644_16375 (GlgA) [WFU86664.1]
GT8 (2): QA644_27660 (fragment) [WFU89829.1]; QA644_15740 [WFU89624.1]
GT19 (1): QA644_07790 (LpxB) [WFU88936.1]
GT20 (1): QA644_21090 (OtsA) [WFU87508.1]
GT26 (2): QA644_01930 [WFU87885.1]; QA644_32775 [WFU90705.1]
GT28 (1): QA644_11380 (MurG) [WFU85783.1]
GT30 (1): QA644_02645 (WaaA) [WFU88012.1]
GT35 (1): QA644_16360 [WFU86661.1]
GT41 (1): QA644_01800 [WFU89688.1]
GT51 (6): QA644_27245 [WFU89750.1]; QA644_05865 [WFU88598.1]; QA644_26955 (PbpC) [WFU91765.1]; QA644_20150 [WFU87341.1]; QA644_18660 (MtgA) [WFU89655.1]; QA644_04170 [WFU88291.1]
GT73 (1): QA644_14180 [WFU86284.1]
GT83 (1): QA644_04400 [WFU88332.1]
GT84+GH189+GH94 (1): QA644_18745 [WFU87094.1]
GT102 (1): QA644_07305 [WFU88853.1]
GT119 (1): QA644_11385 (FtsW) [WFU85784.1]
GTnc (4): QA644_13105 [WFU86092.1]; QA644_13340 [WFU86130.1]; QA644_14240 [WFU86294.1]; QA644_02785 [WFU89702.1]
PL1 (1): QA644_26310 [WFU91656.1]
PL5 (2): QA644_31745 [WFU90544.1]; QA644_31800 (fragment) [WFU90555.1]
PL7 (1): QA644_31810 [WFU90557.1]
CE4 (2): QA644_12820 (PuuE) [WFU86039.1]; QA644_34985 (NodB) [WFU92091.1]
CE9 (1): QA644_18530 (NagA) [WFU89654.1]
CE11 (1): QA644_11335 (LpxC) [WFU85774.1]
CBM48+GH13 (5): QA644_16385 (GlgX) [WFU86666.1]; QA644_16365 (GlgB) [WFU86662.1]; QA644_23920 (GlgB) [WFU91251.1]; QA644_25530 (TreZ) [WFU91512.1]; QA644_25390 (GlgX) [WFU91487.1]
CBM50 (2): QA644_04765 [WFU88399.1]; QA644_16145 [WFU86623.1]
CBM50+CBM50 (1): QA644_07050 [WFU88805.1]